Gluconeogenesis in Gelatoporia subvermispora B

Class: Carbohydrate biosynthesis. Proteins placed by automatic annotation (unreviewed entries).

Member: triose-phosphate isomerase (EC 5.3.1.1). Genes: CERSUDRAFT_115642 (M2QWT3)
  D-glyceraldehyde 3-phosphate = dihydroxyacetone phosphate [RHEA:18585]
Member: phosphoenolpyruvate carboxykinase (ATP) (EC 4.1.1.49). Genes: CERSUDRAFT_114435 (M2QL63)
  oxaloacetate + ATP = phosphoenolpyruvate + ADP + CO2 [RHEA:18617]
Member: pyruvate carboxylase (EC 6.4.1.1). Genes: CERSUDRAFT_81663 (M2R2U5)
  hydrogencarbonate + pyruvate + ATP = oxaloacetate + ADP + phosphate + H(+) [RHEA:20844]
